# Protein biosynthesis > mRNA quality control > Exon Junction complex (EJC) > core components > component Magoh

Organism: Oryza alta
Source: MapMan bin assignment (PLAZA 5.0)

Genes assigned to this bin (4):
GWHGAZTO093283 GWHGAZTO046354 GWHGAZTO013936 GWHGAZTO066666

Identifier: 17.3.1.1.2
Parent bin: Protein biosynthesis > mRNA quality control > Exon Junction complex (EJC) > core components
